S-adenosyl-L-methionine biosynthesis in Microbacterium mitrae

Class: Amino-acid biosynthesis. Proteins placed by automatic annotation (unreviewed entries).

Sub-pathway: S-adenosyl-L-methionine from L-methionine
Step 1 of 1: methionine adenosyltransferase (EC 2.5.1.6). Genes: metK (FVP60_00605, A0A5C8HQX7)
  L-methionine + ATP + H2O = S-adenosyl-L-methionine + phosphate + diphosphate [RHEA:21080]
